EMBL GEMs Paenibacillus dendritiformis C454: Central Metabolism
Organism: Paenibacillus dendritiformis C454
4 reactions and 7 genes.
The model file names no subsystems; reactions are grouped by the subsystem or pathway that their identifiers have in BiGG, VMH, KEGG or MetaCyc, so a group may be only a fragment of its pathway.

1. Gamma-hydroxybutyrate dehydrogenase (NADPH) (GHBDHy), EC 1.1.1.-, 1.1.1.
   H+ + NADPH + Succinic semialdehyde <-> Gamma-hydroxybutyrate + NADP+  (cytosol)
   Genes: WP_006678493.1

2. Inositol 2-dehydrogenase (INS2D), EC 1.1.1.18
   Myo-Inositol + NAD+ -> H+ + NADH + 2-Inosose  (cytosol)
   Genes: WP_006674894.1 or WP_006676533.1 or WP_006679124.1

3. 3-oxoacid CoA-transferase (Succinyl-CoA: acetoacetate) (OCOAT1), EC 2.8.3.5
   Acetoacetate + Succinyl-CoA -> Acetoacetyl-CoA + Succinate  (cytosol)
   Genes: WP_006677748.1 and WP_040731951.1

4. Pyruvate,phosphate dikinase. (PPDK), EC 2.7.9.1
   ATP + Phosphate + Pyruvate -> AMP + H+ + Phosphoenolpyruvate + Diphosphate  (cytosol)
   Genes: WP_006677481.1